A KEGG organism pathway
Organism: Bos mutus (wild yak) (Eukaryotes > Animals > Mammals > Artiodactyla)
Genes are placed on KEGG's reference pathway by orthology. The organism may not use every step.

Reactions:
  Capecitabine (JAN/USP/INN) => 5'-Deoxy-5-fluorocytidine. Capecitabine + H2O <=> 5'-Deoxy-5-fluorocytidine + 1-Pentanol + CO2 (R08220, EC 3.1.1.1). Catalysed by carboxylesterase 1: 102267380; carboxylesterase 2: CES2 (102275039).
  5'-Deoxy-5-fluorocytidine => Doxifluridine (JP19/INN). 5'-Deoxy-5-fluorocytidine + H2O <=> 5'-Deoxy-5-fluorouridine + Ammonia (R08221, EC 3.5.4.5). Catalysed by cytidine deaminase: CDA (102274233).
  Fluorouracil (JP19/USP/INN) => 5,6-Dihydro-5-fluorouracil. 5-FU + NADPH + H+ <=> 5,6-Dihydro-5-fluorouracil + NADP+ (R08226, EC 1.3.1.2). Catalysed by dihydropyrimidine dehydrogenase (NADP+): DPYD (102267734).
  5,6-Dihydro-5-fluorouracil => alpha-Fluoro-beta-ureidopropionic acid. 5,6-Dihydro-5-fluorouracil + H2O <=> alpha-Fluoro-beta-ureidopropionic acid (R08227, EC 3.5.2.2). Catalysed by dihydropyrimidinase: DPYS (102268139).
  alpha-Fluoro-beta-ureidopropionic acid => alpha-Fluoro-beta-alanine. alpha-Fluoro-beta-ureidopropionic acid + H2O <=> alpha-Fluoro-beta-alanine + CO2 + Ammonia (R08228, EC 3.5.1.6). Catalysed by beta-ureidopropionase: UPB1 (102274215).
  Fluorouracil (JP19/USP/INN) <=> 5-Fluorouridine. 5-FU + alpha-D-Ribose 1-phosphate <=> 5-Fluorouridine + Orthophosphate (R08229, EC 2.4.2.3). Catalysed by uridine phosphorylase: UPP1 (102275681), UPP2 (102275079).
  5-Fluorouridine => 5-Fluorouridine monophosphate. 5-Fluorouridine + ATP <=> 5-Fluorouridine monophosphate + ADP (R08232, EC 2.7.1.48). Catalysed by uridine kinase: UCK2 (102269873), UCK1 (102286684), UCKL1 (102267270).
  5-Fluorouridine monophosphate => 5-Fluorouridine diphosphate. ATP + 5-Fluorouridine monophosphate <=> ADP + 5-Fluorouridine diphosphate (R11891, EC 2.7.4.14). Catalysed by UMP-CMP kinase: CMPK1 (102274423).
  5-Fluorouridine diphosphate => 5-Fluorodeoxyuridine diphosphate. 5-Fluorodeoxyuridine diphosphate + Thioredoxin disulfide + H2O <=> 5-Fluorouridine diphosphate + Thioredoxin (R11893, EC 1.17.4.1). Catalysed by ribonucleoside-diphosphate reductase subunit M1: RRM1 (102272609); ribonucleoside-diphosphate reductase subunit M2: RRM2 (102280923), RRM2B (102267033).
  5-Fluorodeoxyuridine diphosphate => 5-Fluorodeoxyuridine triphosphate. ATP + 5-Fluorodeoxyuridine diphosphate <=> ADP + 5-Fluorodeoxyuridine triphosphate (R11895, EC 2.7.4.6). Catalysed by nucleoside-diphosphate kinase: NME2 (102274826), NME1 (102275491), NME4 (102282220), NME6 (102270075), NME7 (102270209).
  5-Fluorodeoxyuridine triphosphate => 5-Fluorodeoxyuridine monophosphate. 5-Fluorodeoxyuridine triphosphate + H2O <=> 5-Fluorodeoxyuridine monophosphate + Diphosphate (R11896, EC 3.6.1.23). Catalysed by dUTP diphosphatase: DUT (102282904).
  5-Fluorodeoxyuridine monophosphate => 5-Fluorodeoxyuridine diphosphate. ATP + 5-Fluorodeoxyuridine monophosphate <=> ADP + 5-Fluorodeoxyuridine diphosphate (R11892, EC 2.7.4.14). Catalysed by UMP-CMP kinase: CMPK1.
  5-Fluorouridine diphosphate => 5-Fluorouridine triphosphate. ATP + 5-Fluorouridine diphosphate <=> ADP + 5-Fluorouridine triphosphate (R11894, EC 2.7.4.6). Catalysed by nucleoside-diphosphate kinase: NME2, NME1, NME4, NME6, NME7.
  Floxuridine (USP/INN) => 5-Fluorodeoxyuridine monophosphate. 5-Fluorodeoxyuridine + ATP <=> 5-Fluorodeoxyuridine monophosphate + ADP (R08233, EC 2.7.1.21). Catalysed by thymidine kinase: TK2 (102277961), TK1 (102275590).
  Fluorouracil (JP19/USP/INN) => 5-Fluorouridine monophosphate. 5-FU + 5-Phospho-alpha-D-ribose 1-diphosphate <=> 5-Fluorouridine monophosphate + Diphosphate (R08231, EC 2.4.2.10). Catalysed by uridine monophosphate synthetase: UMPS (102268246).
  Mercaptopurine (INN) => 6-Thiourate. 6-Mercaptopurine + 2 H2O + 2 Oxygen <=> 6-Thiourate + 2 Hydrogen peroxide (R08235, EC 1.17.3.2). Catalysed by xanthine dehydrogenase/oxidase: XDH (102264420).
  Mercaptopurine (INN) => 6-Methylmercaptopurine. 6-Mercaptopurine + S-Adenosyl-L-methionine <=> 6-Methylmercaptopurine + S-Adenosyl-L-homocysteine (R08236, EC 2.1.1.67). Catalysed by thiopurine S-methyltransferase: TPMT (102267418).
  6-Methylmercaptopurine => 6-Methylthiopurine 5'-monophosphate ribonucleotide. 6-Methylmercaptopurine + 5-Phospho-alpha-D-ribose 1-diphosphate <=> 6-Methylthiopurine 5'-monophosphate ribonucleotide + Diphosphate (R08238, EC 2.4.2.8). Catalysed by hypoxanthine phosphoribosyltransferase: 102287153, HPRT1 (102277095).
  Mercaptopurine (INN) => 6-Thioinosine-5'-monophosphate. 6-Mercaptopurine + 5-Phospho-alpha-D-ribose 1-diphosphate <=> 6-Thioinosine-5'-monophosphate + Diphosphate (R08237, EC 2.4.2.8). Catalysed by hypoxanthine phosphoribosyltransferase: 102287153, HPRT1.
  6-Thioinosine-5'-monophosphate => 6-Methylthiopurine 5'-monophosphate ribonucleotide. 6-Thioinosine-5'-monophosphate + S-Adenosyl-L-methionine <=> 6-Methylthiopurine 5'-monophosphate ribonucleotide + S-Adenosyl-L-homocysteine (R08239, EC 2.1.1.67). Catalysed by thiopurine S-methyltransferase: TPMT.
  6-Thioinosine-5'-monophosphate => 6-Thioxanthine 5'-monophosphate. 6-Thioinosine-5'-monophosphate + NAD+ + H2O <=> 6-Thioxanthine 5'-monophosphate + NADH + H+ (R08240, EC 1.1.1.205). Catalysed by IMP dehydrogenase: IMPDH2 (102276618), IMPDH1 (102278605).
  6-Thioxanthine 5'-monophosphate => 6-Thioguanosine monophosphate. 6-Thioxanthine 5'-monophosphate + ATP + L-Glutamine + H2O <=> 6-Thioguanosine monophosphate + AMP + Diphosphate + L-Glutamate (R08244, EC 6.3.5.2). Catalysed by GMP synthase (glutamine-hydrolysing): GMPS (102270298).
  6-Thioguanosine monophosphate => 6-Methylthioguanosine monophosphate. 6-Thioguanosine monophosphate + S-Adenosyl-L-methionine <=> 6-Methylthioguanosine monophosphate + S-Adenosyl-L-homocysteine (R08246, EC 2.1.1.67). Catalysed by thiopurine S-methyltransferase: TPMT.
  6-Mercaptopurine ribonucleoside triphosphate => 6-Thioinosine-5'-monophosphate. 6-Mercaptopurine ribonucleoside triphosphate + H2O <=> 6-Thioinosine-5'-monophosphate + Diphosphate (R08243, EC 3.6.1.66). Catalysed by XTP/dITP diphosphohydrolase: ITPA (102274757).
  Tioguanine (INN) => 6-Thioguanosine monophosphate. Thioguanine + 5-Phospho-alpha-D-ribose 1-diphosphate <=> 6-Thioguanosine monophosphate + Diphosphate (R08245, EC 2.4.2.8). Catalysed by hypoxanthine phosphoribosyltransferase: 102287153, HPRT1.
  Isoniazid (JP19/USP/INN) => N-Acetylisoniazid. Acetyl-CoA + Isoniazid <=> CoA + N-Acetylisoniazid (R08248, EC 2.3.1.5). Catalysed by arylamine N-acetyltransferase: NAT1 (102275700).
  N-Acetylisoniazid => Isonicotinic acid + Acetylhydrazine. N-Acetylisoniazid + H2O <=> Acetylhydrazine + Isonicotinic acid (R08249, EC 3.1.1.1). Catalysed by carboxylesterase 1: 102267380.
  Acetylhydrazine => N,N'-Diacetylhydrazine. Acetyl-CoA + Acetylhydrazine <=> CoA + N,N'-Diacetylhydrazine (R08250, EC 2.3.1.5). Catalysed by arylamine N-acetyltransferase: NAT1.
  Hydrazine => Acetylhydrazine. Acetyl-CoA + Hydrazine <=> CoA + Acetylhydrazine (R11902, EC 2.3.1.5). Catalysed by arylamine N-acetyltransferase: NAT1.
  Acetylhydrazine => Hepatotoxins. Acetylhydrazine + NADPH + H+ + Oxygen <=> Hepatotoxins + NADP+ + H2O (R11904, EC 1.14.14.-). Catalysed by cytochrome P450 family 2 subfamily E1: CYP2E1 (102281471).
  Hepatotoxins => R-S-Glutathione. Hepatotoxins + Glutathione <=> R-S-Glutathione (R11905, EC 2.5.1.18). Catalysed by glutathione S-transferase: 102287938, MGST3 (102268301), 102282708, 102283655, 102283179, 102281969, 102282430, GSTM3 (102281683), 102264374, MGST2 (102276470), 102276661, 102278818, GSTO1 (102288314), 102264698, GSTO2 (102288026), GSTA4 (102280813), MGST1 (102271019), 102274807, 102288177, 102276933; glutathione S-transferase P: 102272205, 102271929.
  Isoniazid (JP19/USP/INN) => Hydrazine + Isonicotinic acid. Isoniazid + H2O <=> Isonicotinic acid + Hydrazine (R08251, EC 3.1.1.1). Catalysed by carboxylesterase 1: 102267380.
  Irinotecan (INN) => SN-38. Irinotecan + H2O <=> SN-38 + 1,4'-Bipiperidine-1'-carboxylic acid (R08255, EC 3.1.1.1). Catalysed by carboxylesterase 1: 102267380; carboxylesterase 2: CES2.
  SN-38 => SN38 glucuronide. SN-38 + UDP-glucuronate <=> SN38 glucuronide + UDP (R08259, EC 2.4.1.17). Catalysed by glucuronosyltransferase: 102270291, UGT1A1 (102264665), 102282379, UGT2A1 (102281360), UGT2B4 (102283308), 102282831, 102283981, 102284258, 102276699, UGT2B17 (102276238), 102269158, UGT1A10 (102270864).
  SN38 glucuronide => SN-38. SN38 glucuronide + H2O <=> SN-38 + D-Glucuronate (R08260, EC 3.2.1.31). Catalysed by beta-glucuronidase: 102275834, GUSB (102278582).
  NPC => SN-38. NPC + H2O <=> SN-38 + 4-Amino-1-piperidinecarboxylic acid (R08258, EC 3.1.1.1). Catalysed by carboxylesterase 1: 102267380; carboxylesterase 2: CES2.
  Isoniazid (JP19/USP/INN) => Isonicotinoyl radical. Isoniazid + Hydrogen peroxide <=> Isonicotinoyl radical + Diimine + 2 H2O (R11906, EC 1.11.2.2). Catalysed by myeloperoxidase: MPO (102286491).

Compounds on the reference map, across all species:
NAD+; NADP+; R-S-Glutathione; 6-Mercaptopurine; 5-Fluorodeoxyuridine monophosphate; 6-Thioinosine-5'-monophosphate; Hydrazine; Fluoroacetate; Azathioprine; Isoniazid; Isonicotinic acid; Acetylhydrazine; N-Acetylisoniazid; Thioguanine; 5-FU; SN-38; SN38 glucuronide; 5-Fluorodeoxyuridine; Capecitabine; Tegafur; 5'-Deoxy-5-fluorouridine; Carmofur; APC; NPC; 6-Thiourate; 6-Methylmercaptopurine; 6-Methylthiopurine 5'-monophosphate ribonucleotide; 6-Mercaptopurine ribonucleoside 5'-diphosphate; 6-Mercaptopurine ribonucleoside triphosphate; 6-Thioxanthine 5'-monophosphate; 6-Thioguanosine monophosphate; 6-Methylthioguanosine monophosphate; 1-Methyl-4-nitroimidazole; N,N'-Diacetylhydrazine; Isonicotinylglycine; Isoniazid pyruvate; Isoniazid alpha-ketoglutaric acid; 5,6-Dihydro-5-fluorouracil; alpha-Fluoro-beta-ureidopropionic acid; alpha-Fluoro-beta-alanine; 5-Fluorouridine; 5-Fluorouridine monophosphate; 5'-Deoxy-5-fluorocytidine; Irinotecan; 5-Fluorouridine diphosphate; 5-Fluorouridine triphosphate; 5-Fluorodeoxyuridine diphosphate; 5-Fluorodeoxyuridine triphosphate; Isonicotinoyl radical; Hepatotoxins; Isonicotinoyl-NAD adduct; Isonicotinoyl-NADP adduct

The pathway described above: Drug metabolism - other enzymes - Bos mutus (wild yak)
KEGG pathway bom00983
Class: Metabolism > Xenobiotics biodegradation and metabolism
